16bestgem Ascophyllum nodosum MALE: Calvin-Benson-Bassham cycle
Organism: Ascophyllum nodosum
12 reactions and 51 genes.

- β-D-fructofuranose 1,6-bisphosphate <=> D-glyceraldehyde 3-phosphate + glycerone phosphate in the cytosol. 1,6-Diphosphofructose aldolase, encoded by (A_nodosum_M_contig1812_9_1) or (A_nodosum_M_contig918_5_4) or (A_nodosum_M_contig168_15_1) or (A_nodosum_M_contig2854_8_2) or (A_nodosum_M_contig534_15_1) or (A_nodosum_M_contig597_17_1) or (A_nodosum_M_contig333_38_14) or (A_nodosum_M_contig598_35_1) or (A_nodosum_M_contig549_14_1) or (A_nodosum_M_contig597_17_1 and A_nodosum_M_contig598_35_1) or (A_nodosum_M_contig154_3_1) or (A_nodosum_M_contig795_7_1).
- D-sedoheptulose 1,7-bisphosphate <=> glycerone phosphate + D-erythrose 4-phosphate in the cytosol. Sedoheptulose 1,7-bisphosphate D-glyceraldehyde-3-phosphate-lyase, encoded by (A_nodosum_M_contig1812_9_1) or (A_nodosum_M_contig918_5_4) or (A_nodosum_M_contig168_15_1) or (A_nodosum_M_contig2854_8_2) or (A_nodosum_M_contig534_15_1) or (A_nodosum_M_contig597_17_1) or (A_nodosum_M_contig333_38_14) or (A_nodosum_M_contig598_35_1) or (A_nodosum_M_contig549_14_1) or (A_nodosum_M_contig795_7_1) or (A_nodosum_M_contig597_17_1 and A_nodosum_M_contig598_35_1) or (A_nodosum_M_contig154_3_1).
- D-glyceraldehyde 3-phosphate <=> glycerone phosphate in the cytosol. D-Glyceraldehyde-3-phosphate ketol-isomerase, encoded by (A_nodosum_M_contig2817_4_1) or (A_nodosum_M_contig72_52_1) or (A_nodosum_M_contig1235_12_1) or (A_nodosum_M_contig171_50_2).
- D-erythrose 4-phosphate + D-xylulose 5-phosphate <=> β-D-fructofuranose 6-phosphate + D-glyceraldehyde 3-phosphate in the cytosol. D-Fructose 6-phosphate:D-glyceraldehyde-3-phosphate glycolaldehyde transferase, encoded by (A_nodosum_M_contig2065_6_1) or (A_nodosum_M_contig835_15_1) or (A_nodosum_M_contig578_18_1) or (A_nodosum_M_contig114_24_1) or (A_nodosum_M_contig33_53_1).
- D-sedoheptulose 7-phosphate + D-glyceraldehyde 3-phosphate <=> D-ribose 5-phosphate + D-xylulose 5-phosphate in the cytosol. Sedoheptulose-7-phosphate:D-glyceraldehyde-3-phosphate, encoded by (A_nodosum_M_contig2065_6_1) or (A_nodosum_M_contig835_15_1) or (A_nodosum_M_contig578_18_1) or (A_nodosum_M_contig114_24_1) or (A_nodosum_M_contig33_53_1).
- D-ribose 5-phosphate <=> D-ribulose 5-phosphate in the cytosol. D-Ribose-5-phosphate ketol-isomerase, encoded by (A_nodosum_M_contig189_33_2) or (A_nodosum_M_contig441_22_1) or (A_nodosum_M_contig2353_10_1) or (A_nodosum_M_contig2353_10_1 and A_nodosum_M_contig441_22_1) or (A_nodosum_M_contig740_23_1).
- ATP + D-ribulose 5-phosphate <=> H+ + D-ribulose-1,5-bisphosphate + ADP in the cytosol. ATP:D-ribulose-5-phosphate 1-phosphotransferase, encoded by A_nodosum_M_contig1066_6_2.
- D-ribulose-1,5-bisphosphate + CO2 + H2O => 2 3-phospho-D-glycerate + 2 H+ in the cytosol. D-Ribulose 1,5-bisphosphate carboxy-lyase (dimerizing), encoded by (A_nodosum_M_contig2489_28_1) or (A_nodosum_M_contig6766_1_1) or (A_nodosum_M_contig6766_2_1 and A_nodosum_M_contig1754_3_1) or (A_nodosum_M_contig843_12_2) or (A_nodosum_M_contig6766_1_1 and A_nodosum_M_contig2489_28_1) or (A_nodosum_M_contig34_66_2) or (A_nodosum_M_contig330_12_1).
- 3-phospho-D-glycerate + ATP <=> 3-phospho-D-glyceroyl phosphate + ADP in the cytosol. ATP:3-phospho-D-glycerate 1-phosphotransferase, encoded by (A_nodosum_M_contig1447_5_2 and A_nodosum_M_contig4_131_1) or (A_nodosum_M_contig171_50_2) or (A_nodosum_M_contig174_40_1) or (A_nodosum_M_contig1447_5_2) or (A_nodosum_M_contig83_39_6) or (A_nodosum_M_contig4_131_1) or (A_nodosum_M_contig345_20_3) or (A_nodosum_M_contig15_150_1) or (A_nodosum_M_contig3_179_1) or (A_nodosum_M_contig883_23_1 and A_nodosum_M_contig171_50_2).
- D-ribulose 5-phosphate <=> D-xylulose 5-phosphate in the cytosol. D-Ribulose-5-phosphate 3-epimerase, encoded by (A_nodosum_M_contig3554_2_1) or (A_nodosum_M_contig1066_1_2) or (A_nodosum_M_contig3554_2_1 and A_nodosum_M_contig1066_1_2) or (A_nodosum_M_contig34_54_1).
- β-D-fructofuranose 1,6-bisphosphate + H2O => β-D-fructofuranose 6-phosphate + phosphate in the cytosol. D-fructose 1,6-diphosphatase, encoded by (A_nodosum_M_contig2230_5_1 and A_nodosum_M_contig723_9_1) or (A_nodosum_M_contig1620_6_1) or (A_nodosum_M_contig360_8_1) or (A_nodosum_M_contig7279_1_1) or (A_nodosum_M_contig2230_5_1) or (A_nodosum_M_contig19_95_1) or (A_nodosum_M_contig723_9_1) or (A_nodosum_M_contig2251_8_1) or (A_nodosum_M_contig712_31_1).
- H2O + D-sedoheptulose 1,7-bisphosphate => D-sedoheptulose 7-phosphate + phosphate in the cytosol. Sedoheptulose 1,7-bisphosphate 1-phosphohydrolase, encoded by (A_nodosum_M_contig2251_8_1) or (A_nodosum_M_contig19_95_1) or (A_nodosum_M_contig2251_8_1 and A_nodosum_M_contig19_95_1).

Genes: A_nodosum_M_contig2065_6_1, A_nodosum_M_contig835_15_1, A_nodosum_M_contig578_18_1, A_nodosum_M_contig114_24_1, A_nodosum_M_contig33_53_1, A_nodosum_M_contig1812_9_1, A_nodosum_M_contig918_5_4, A_nodosum_M_contig168_15_1, A_nodosum_M_contig2854_8_2, A_nodosum_M_contig534_15_1, A_nodosum_M_contig597_17_1, A_nodosum_M_contig333_38_14, A_nodosum_M_contig598_35_1, A_nodosum_M_contig549_14_1, A_nodosum_M_contig154_3_1, A_nodosum_M_contig795_7_1, A_nodosum_M_contig2230_5_1, A_nodosum_M_contig723_9_1, A_nodosum_M_contig1620_6_1, A_nodosum_M_contig360_8_1, A_nodosum_M_contig7279_1_1, A_nodosum_M_contig19_95_1, A_nodosum_M_contig2251_8_1, A_nodosum_M_contig712_31_1, A_nodosum_M_contig1447_5_2, A_nodosum_M_contig4_131_1, A_nodosum_M_contig171_50_2, A_nodosum_M_contig174_40_1, A_nodosum_M_contig83_39_6, A_nodosum_M_contig345_20_3, A_nodosum_M_contig15_150_1, A_nodosum_M_contig3_179_1, A_nodosum_M_contig883_23_1, A_nodosum_M_contig1066_6_2, A_nodosum_M_contig189_33_2, A_nodosum_M_contig441_22_1, A_nodosum_M_contig2353_10_1, A_nodosum_M_contig740_23_1, A_nodosum_M_contig2489_28_1, A_nodosum_M_contig6766_1_1, A_nodosum_M_contig6766_2_1, A_nodosum_M_contig1754_3_1, A_nodosum_M_contig843_12_2, A_nodosum_M_contig34_66_2, A_nodosum_M_contig330_12_1, A_nodosum_M_contig3554_2_1, A_nodosum_M_contig1066_1_2, A_nodosum_M_contig34_54_1, A_nodosum_M_contig2817_4_1, A_nodosum_M_contig72_52_1, A_nodosum_M_contig1235_12_1